proanthocyanidins biosynthesis from flavanols

Organism: Sphagnum fallax
Source: SfallaxCyc enzyme list, placed on PMN pathways by enzyme name (computationally predicted pathway/genome database)

Steps:
1. a (2R,3S,4S)-leucoanthocyanidin + 2-oxoglutarate + dioxygen => a (4S)- 2,3-dehydroflavan-3,4-diol + succinate + CO2 + H2O (EC 1.14.20.4; RXN-18348)
   enzyme: Anthocyanidin synthase, encoded by Sphfalx11G065900
2. a (4S)- 2,3-dehydroflavan-3,4-diol + H+ => an anthocyanidin with a 3-hydroxy group + H2O (RXN-18349; spontaneous)
3. an anthocyanidin with a 3-hydroxy group + 2 NAD(P)H + H+ => a (2R,3R)-flavan-3-ol + 2 NAD(P)+ (EC 1.3.1.77; RXN-10693)
   no enzyme is linked to this step in the database
4. a (2R,3R)-flavan-3-ol + UDP-α-D-glucose => a (2R,3R)-flavan-3-ol-3'-O-glucoside + UDP + H+ (EC 2.4.1; RXN-17698)
   no enzyme is linked to this step in the database
5. a (2R,3S,4S)-leucoanthocyanidin + NADPH + H+ => a (2R,3S)-flavan-3-ol + NADP+ + H2O (EC 1.17.1.3; RXN-10692)
   no enzyme is linked to this step in the database
6. a (2R,3S)-flavan-3-ol + UDP-α-D-glucose => a (2R,3S)-flavan-3-ol-3'-O-glucoside + UDP + H+ (EC 2.4.1; RXN-17699)
   no enzyme is linked to this step in the database
7. a (2R,3R)-flavan-3-ol-3'-O-glucoside + a (2R,3S)-flavan-3-ol-3'-O-glucoside + dioxygen => a proanthocyanidin + 2 H2O + 2 β-D-glucopyranose (RXN-10691)
   no enzyme is linked to this step in the database
   follows step 4

Genes (1): Sphfalx11G065900

Identifier: PWY-641
Pathway class: Proanthocyanidin Biosynthesis
Linked pathways: an anthocyanidin -> anthocyanin biosynthesis; (2R,3S,4S)-leucocyanidin -> leucopelargonidin and leucocyanidin biosynthesis; (2R,3S,4S)-leucopelargonidin -> leucopelargonidin and leucocyanidin biosynthesis
Evidence in the reference record: experimental
References: PMID 12376625, 12368498, 11549766, 11283341

Summary (from the reference record of this pathway):
Proanthocyanin biosynthesis occurs in Arabidopsis mainly in the seed coat. Proanthocyanidin is a condensed tannin, or polymeric flavonol.
